Organism: Sphingobacterium athyrii. Proteins placed by automatic annotation (unreviewed entries).

Sub-pathway: L-valine from pyruvate
Step 1 of 4: acetolactate synthase (EC 2.2.1.6). Genes: ilvB (DCO56_16600, A0A363NRT2), ilvN (DCO56_16595, A0A363NSB0)
  2 pyruvate + H(+) = (2S)-2-acetolactate + CO2 [RHEA:25249]
Step 2 of 4: ketol-acid reductoisomerase (NADP(+)) (EC 1.1.1.86); ketol-acid reductoisomerase [NAD(P)(+)] (EC 1.1.1.383). Genes: ilvC (DCO56_16585, A0A363NRX6)
  (2R)-2,3-dihydroxy-3-methylbutanoate + NADP(+) = (2S)-2-acetolactate + NADPH + H(+) [RHEA:22068]
  (2R,3R)-2,3-dihydroxy-3-methylpentanoate + NADP(+) = (S)-2-ethyl-2-hydroxy-3-oxobutanoate + NADPH + H(+) [RHEA:13493]
Step 3 of 4: dihydroxy-acid dehydratase (EC 4.2.1.9). Genes: ilvD (DCO56_16605, A0A363NS01)
  (2R)-2,3-dihydroxy-3-methylbutanoate = 3-methyl-2-oxobutanoate + H2O [RHEA:24809]
  (2R,3R)-2,3-dihydroxy-3-methylpentanoate = (S)-3-methyl-2-oxopentanoate + H2O [RHEA:27694]
Step 4 of 4: branched-chain-amino-acid transaminase (EC 2.6.1.42). Genes: ilvE (DCO56_16610, A0A363NT04)
  L-leucine + 2-oxoglutarate = 4-methyl-2-oxopentanoate + L-glutamate [RHEA:18321]
  L-isoleucine + 2-oxoglutarate = (S)-3-methyl-2-oxopentanoate + L-glutamate [RHEA:24801]
  L-valine + 2-oxoglutarate = 3-methyl-2-oxobutanoate + L-glutamate [RHEA:24813]
Step 4 of 4: branched-chain-amino-acid transaminase (EC 2.6.1.42). Genes: DCO56_17425 (A0A363NSF7)
  L-valine + 2-oxoglutarate = 3-methyl-2-oxobutanoate + L-glutamate [RHEA:24813]
  L-isoleucine + 2-oxoglutarate = (S)-3-methyl-2-oxopentanoate + L-glutamate [RHEA:24801]
  L-leucine + 2-oxoglutarate = 4-methyl-2-oxopentanoate + L-glutamate [RHEA:18321]

Pathway: L-valine biosynthesis (amino-acid biosynthesis) in Sphingobacterium athyrii.
